Protoporphyrin-IX biosynthesis in Catenibacillus scindens

Class: Porphyrin-containing compound metabolism. Proteins placed by automatic annotation (unreviewed entries).

Sub-pathway: 5-aminolevulinate from L-glutamyl-tRNA(Glu)
Step 1 of 2: glutamyl-tRNA reductase (EC 1.2.1.70). Genes: hemA (HNP82_003091, A0A7W8HDX5)
  (S)-4-amino-5-oxopentanoate + tRNA(Glu) + NADP(+) = L-glutamyl-tRNA(Glu) + NADPH + H(+) [RHEA:12344]
Step 2 of 2: glutamate-1-semialdehyde 2,1-aminomutase (EC 5.4.3.8). Genes: hemL (HNP82_003086, A0A7W8HCS3)
  (S)-4-amino-5-oxopentanoate = 5-aminolevulinate [RHEA:14265]

Sub-pathway: coproporphyrinogen-III from 5-aminolevulinate
Step 1 of 4: porphobilinogen synthase (EC 4.2.1.24). Genes: HNP82_003087 (A0A7W8HCG1)
  2 5-aminolevulinate = porphobilinogen + 2 H2O + H(+) [RHEA:24064]
